Pentose phosphate pathway - Coenobita brevimanus (land hermit crab)
KEGG pathway cbrm00030
Organism: Coenobita brevimanus (land hermit crab)
Projected from a reference pathway through KEGG orthologs, so not all of it need apply to this organism.
Only part of this genome's gene assignments is listed here.
Class: Metabolism > Carbohydrate metabolism

Pentose phosphate pathway, oxidative phase, glucose-6P => ribulose-5P (module M00006, partly present):
1. beta-D-Glucose 6-phosphate => D-Glucono-1,5-lactone 6-phosphate. Reaction R02736 or R10907.
2. D-Glucono-1,5-lactone 6-phosphate => 6-Phospho-D-gluconate. Reaction R02035.
3. 6-Phospho-D-gluconate => D-Ribulose 5-phosphate. 6-Phospho-D-gluconate + NADP+ <=> D-Ribulose 5-phosphate + CO2 + NADPH + H+ (R01528, EC 1.1.1.44). Catalysed by 6-phosphogluconate dehydrogenase: Pgd (145390761). Alternatively: 6-Phospho-D-gluconate + NAD+ <=> D-Ribulose 5-phosphate + CO2 + NADH + H+ (R10221, EC 1.1.1.343). Catalysed by 6-phosphogluconate dehydrogenase: Pgd.

Further reactions:
- D-Ribose 5-phosphate <=> 5-Phospho-alpha-D-ribose 1-diphosphate. ATP + D-Ribose 5-phosphate <=> AMP + 5-Phospho-alpha-D-ribose 1-diphosphate (R01049, EC 2.7.6.1). Catalysed by ribose-phosphate pyrophosphokinase: Prps (145411890).
- alpha-D-Ribose 1-phosphate <=> D-Ribose 5-phosphate (R01057, EC 5.4.2.2). Catalysed by phosphoglucomutase: Pgm1 (145393859).

Modules complete in this genome:
- PRPP biosynthesis, ribose-5P => PRPP (M00005)
